Metabolic network seed_Seed269799_3 of Geobacter metallireducens (strain ATCC 53774 / DSM 7210 / GS-15): one group of reactions.

- S-ribosylhomocysteine lyase (rxn05958): (S)-4,5-dihydroxypentane-2,3-dione + L-homocysteine <=> S-(5-deoxy-D-ribos-5-yl)-L-homocysteine [cytoplasm]
- Cystathionine L-homocysteine-lyase (deaminating) (rxn00950): D-cystathionine + H2O => L-homocysteine + pyruvate + NH4(+) [cytoplasm]. Genes: peg.726
- L-Cysteine hydrogen-sulfide-lyase (deaminating; pyruvate-forming) (rxn00566): L-cysteine + H2O => hydrogen sulfide + H(+) + pyruvate + NH4(+) [cytoplasm]. Genes: peg.726

Group: Lyases: carbon-sulfur lyases (EC 4.4)
